UMP biosynthesis via de novo pathway in Listeria aquatica FSL S10-1188

Class: Pyrimidine metabolism. Proteins placed by automatic annotation (unreviewed entries).

Sub-pathway: (S)-dihydroorotate from bicarbonate
Step 1 of 3: carbamoyl-phosphate synthase (glutamine-hydrolyzing) (EC 6.3.5.5); glutaminase (EC 3.5.1.2). Genes: carA (MAQA_04918, W7B0Y0)
  hydrogencarbonate + L-glutamine + 2 ATP + H2O = carbamoyl phosphate + L-glutamate + 2 ADP + phosphate + 2 H(+) [RHEA:18633]
  L-glutamine + H2O = L-glutamate + NH4(+) [RHEA:15889]
Step 1 of 3: carbamoyl-phosphate synthase (glutamine-hydrolyzing) (EC 6.3.5.5); carbamoyl-phosphate synthase (ammonia) (EC 6.3.4.16). Genes: carB (MAQA_04913, W7B9E3)
  hydrogencarbonate + L-glutamine + 2 ATP + H2O = carbamoyl phosphate + L-glutamate + 2 ADP + phosphate + 2 H(+) [RHEA:18633]
  hydrogencarbonate + NH4(+) + 2 ATP = carbamoyl phosphate + 2 ADP + phosphate + 2 H(+) [RHEA:18029]
Step 2 of 3: aspartate carbamoyltransferase (EC 2.1.3.2). Genes: pyrB (MAQA_04928, W7AWR9)
  carbamoyl phosphate + L-aspartate = N-carbamoyl-L-aspartate + phosphate + H(+) [RHEA:20013]
Step 3 of 3: dihydroorotase (EC 3.5.2.3). Genes: pyrC (MAQA_04923, W7BIE3)
  (S)-dihydroorotate + H2O = N-carbamoyl-L-aspartate + H(+) [RHEA:24296]

Sub-pathway: orotate from (S)-dihydroorotate (NAD(+) route)
Step 1 of 1: dihydroorotate dehydrogenase (NAD(+)) (EC 1.3.1.14). Genes: pyrD (MAQA_04903, W7AWR4)
  (S)-dihydroorotate + NAD(+) = orotate + NADH + H(+) [RHEA:13513]
  (S)-dihydroorotate + A = orotate + AH2 [RHEA:18073]

Sub-pathway: UMP from orotate
Step 1 of 2: orotate phosphoribosyltransferase (EC 2.4.2.10). Genes: pyrE (MAQA_04893, W7B0X5)
  orotidine 5'-phosphate + diphosphate = orotate + 5-phospho-alpha-D-ribose 1-diphosphate [RHEA:10380]
Step 2 of 2: orotidine-5'-phosphate decarboxylase (EC 4.1.1.23). Genes: pyrF (MAQA_04898, W7BID4)
  orotidine 5'-phosphate + H(+) = UMP + CO2 [RHEA:11596]

Not placed at a step:
Other members. Genes: pyrK (MAQA_04908, W7B287)
